# Naphthalene degradation - Lentilactobacillus curieae
KEGG pathway lcu00626
Organism: Lentilactobacillus curieae (Prokaryotes > Bacteria > Bacilli > Lentilactobacillus)
Genes are placed on KEGG's reference pathway by orthology. The organism may not use every step.
Class: Metabolism > Xenobiotics biodegradation and metabolism

Reactions
- 1-Hydroxymethylnaphthalene => 1-Naphthaldehyde. 1-Hydroxymethylnaphthalene + NAD+ <=> 1-Naphthaldehyde + NADH + H+ (R06917, EC 1.1.1.1). Catalysed by acetaldehyde dehydrogenase / alcohol dehydrogenase: PL11_004740; alcohol dehydrogenase, propanol-preferring: PL11_004480, PL11_008560.
- (2-Naphthyl)methanol => 2-Naphthaldehyde. (2-Naphthyl)methanol + NAD+ <=> 2-Naphthaldehyde + NADH + H+ (R06927, EC 1.1.1.1). Catalysed by acetaldehyde dehydrogenase / alcohol dehydrogenase: PL11_004740; alcohol dehydrogenase, propanol-preferring: PL11_004480, PL11_008560.
